Malonyl-CoA biosynthesis in Cognatiluteimonas weifangensis

Class: Lipid metabolism. Proteins placed by automatic annotation (unreviewed entries).

Sub-pathway: malonyl-CoA from acetyl-CoA
Step 1 of 1: biotin carboxylase (EC 6.3.4.14). Genes: accC (D0Y53_02280, A0A372DQQ0)
  N(6)-biotinyl-L-lysyl-[protein] + hydrogencarbonate + ATP = N(6)-carboxybiotinyl-L-lysyl-[protein] + ADP + phosphate + H(+) [RHEA:13501]
Step 1 of 1: acetyl-CoA carboxytransferase (EC 2.1.3.15). Genes: accD (D0Y53_10225, A0A372DIY6), accA (D0Y53_00115, A0A372DSJ7)
  N(6)-carboxybiotinyl-L-lysyl-[protein] + acetyl-CoA = N(6)-biotinyl-L-lysyl-[protein] + malonyl-CoA [RHEA:54728]
